One subsystem of EMBL GEMs Mycoplasma salivarium ATCC 23064, a genome-scale metabolic model of Mycoplasma salivarium ATCC 23064: 32 reactions and 4 genes.
The model file names no subsystems; reactions are grouped by the subsystem or pathway that their identifiers have in BiGG, VMH, KEGG or MetaCyc, so a group may be only a fragment of its pathway.

- 2-hexadecanoyl-sn-glycerol 3-phosphate [periplasm] → 2-hexadecanoyl-sn-glycerol 3-phosphate [cytosol]. 2-Acyl-sn-glycero-3-phosphatidate (n-C16:0) transporter via facilitated diffusion (periplasm), no gene assigned.
- 2-octadecanoyl-sn-glycerol 3-phosphate [periplasm] → 2-octadecanoyl-sn-glycerol 3-phosphate [cytosol]. 2-Acyl-sn-glycero-3-phosphatidate (n-C18:0) transporter via facilitated diffusion (periplasm), no gene assigned.
- 2-octadec-11-enoyl-sn-glycerol 3-phosphate [periplasm] → 2-octadec-11-enoyl-sn-glycerol 3-phosphate [cytosol]. 2-Acyl-sn-glycero-3-phosphatidate (n-C18:1) transporter via facilitated diffusion (periplasm), no gene assigned.
- 2-Acyl-sn-glycero-3-phosphoethanolamine (n-C12:0) [periplasm] → 2-Acyl-sn-glycero-3-phosphoethanolamine (n-C12:0) [cytosol]. 2-Acyl-sn-glycero-3-phosphoethanolamine (n-C12:0) transporter via facilitated diffusion (periplasm), no gene assigned.
- 2-Acyl-sn-glycero-3-phosphoethanolamine (n-C14:0) [periplasm] → 2-Acyl-sn-glycero-3-phosphoethanolamine (n-C14:0) [cytosol]. 2-Acyl-sn-glycero-3-phosphoethanolamine (n-C14:0) transporter via facilitated diffusion (periplasm), no gene assigned.
- 2-Acyl-sn-glycero-3-phosphoethanolamine (n-C14:1) [periplasm] → 2-Acyl-sn-glycero-3-phosphoethanolamine (n-C14:1) [cytosol]. 2-Acyl-sn-glycero-3-phosphoethanolamine (n-C14:1) transporter via facilitated diffusion (periplasm), no gene assigned.
- 2-Acyl-sn-glycero-3-phosphoethanolamine (n-C16:0) [periplasm] → 2-Acyl-sn-glycero-3-phosphoethanolamine (n-C16:0) [cytosol]. 2-Acyl-sn-glycero-3-phosphoethanolamine (n-C16:0) transporter via facilitated diffusion (periplasm), no gene assigned.
- 2-Acyl-sn-glycero-3-phosphoethanolamine (n-C18:0) [periplasm] → 2-Acyl-sn-glycero-3-phosphoethanolamine (n-C18:0) [cytosol]. 2-Acyl-sn-glycero-3-phosphoethanolamine (n-C18:0) transporter via facilitated diffusion (periplasm), no gene assigned.
- 2-Acyl-sn-glycero-3-phosphoethanolamine (n-C18:1) [periplasm] → 2-Acyl-sn-glycero-3-phosphoethanolamine (n-C18:1) [cytosol]. 2-Acyl-sn-glycero-3-phosphoethanolamine (n-C18:1) transporter via facilitated diffusion (periplasm), no gene assigned.
- 2-Acyl-sn-glycero-3-phosphoglycerol (n-C14:0) [periplasm] → 2-Acyl-sn-glycero-3-phosphoglycerol (n-C14:0) [cytosol]. 2-Acyl-sn-glycero-3-phosphoglycerol (n-C14:0) transporter via facilitated diffusion (periplasm), no gene assigned.
- 2-Acyl-sn-glycero-3-phosphoglycerol (n-C18:0) [periplasm] → 2-Acyl-sn-glycero-3-phosphoglycerol (n-C18:0) [cytosol]. 2-Acyl-sn-glycero-3-phosphoglycerol (n-C18:0) transporter via facilitated diffusion (periplasm), no gene assigned.
- GTP [cytosol] + H2O [cytosol] + Fe3+ [periplasm] → Fe3+ [cytosol] + GDP [cytosol] + H+ [cytosol] + Phosphate [cytosol]. Iron (III) transport via ABC system (GTP) (periplasm), no gene assigned.
- ATP [cytosol] + Enterochelin [cytosol] + H2O [cytosol] → ADP [cytosol] + H+ [cytosol] + Phosphate [cytosol] + Enterochelin [periplasm]. Enterochelin transport2 via ABC system periplasm, encoded by WP_036456619.1.
- Glycerol [cytosol] ⇌ Glycerol [periplasm]. Glycerol transport via channel (periplasm), spontaneous (no gene).
- H2O [periplasm] ⇌ H2O [cytosol]. H2O transport via diffusion (periplasm), spontaneous (no gene).
- H+ [periplasm] + L-Isoleucine [periplasm] ⇌ H+ [cytosol] + L-Isoleucine [cytosol]. L-isoleucine reversible transport via proton symport (periplasm), no gene assigned.
- ATP [cytosol] + H2O [cytosol] + 1,2-dihexadecanoyl-sn-glycerol 3-phosphate [cytosol] → ADP [cytosol] + H+ [cytosol] + Phosphate [cytosol] + 1,2-dihexadecanoyl-sn-glycerol 3-phosphate [periplasm]. Phosphatidate transport via ABC system (n-C16:0, periplasm), encoded by WP_024543812.1.
- ATP [cytosol] + H2O [cytosol] + 1,2-dioctadec-11-enoyl-sn-glycerol 3-phosphate [cytosol] → ADP [cytosol] + H+ [cytosol] + Phosphate [cytosol] + 1,2-dioctadec-11-enoyl-sn-glycerol 3-phosphate [periplasm]. Phosphatidate transport via ABC system (n-C18:1, periplasm), encoded by WP_024543812.1.
- ATP [cytosol] + H2O [cytosol] + Phosphatidylethanolamine (didodecanoyl, n-C12:0) [cytosol] → ADP [cytosol] + H+ [cytosol] + Phosphate [cytosol] + Phosphatidylethanolamine (didodecanoyl, n-C12:0) [periplasm]. Phosphatidylethanolamine transport via ABC system (n-C12:0, periplasm), encoded by WP_024543812.1 or WP_024544349.1.
- ATP [cytosol] + H2O [cytosol] + Phosphatidylethanolamine (ditetradecanoyl, n-C14:0) [cytosol] → ADP [cytosol] + H+ [cytosol] + Phosphate [cytosol] + Phosphatidylethanolamine (ditetradecanoyl, n-C14:0) [periplasm]. Phosphatidylethanolamine transport via ABC system (n-C14:0, periplasm), encoded by WP_024543812.1.
- ATP [cytosol] + H2O [cytosol] + Phosphatidylethanolamine (ditetradec-7-enoyl, n-C14:1) [cytosol] → ADP [cytosol] + H+ [cytosol] + Phosphate [cytosol] + Phosphatidylethanolamine (ditetradec-7-enoyl, n-C14:1) [periplasm]. Phosphatidylethanolamine transport via ABC system (n-C14:1, periplasm), encoded by WP_024543812.1.
- ATP [cytosol] + H2O [cytosol] + Phosphatidylethanolamine (dihexadecanoyl, n-C16:0) [cytosol] → ADP [cytosol] + H+ [cytosol] + Phosphate [cytosol] + Phosphatidylethanolamine (dihexadecanoyl, n-C16:0) [periplasm]. Phosphatidylethanolamine transport via ABC system (n-C16:0, periplasm), encoded by WP_024543812.1 or WP_024544349.1.
- ATP [cytosol] + H2O [cytosol] + Phosphatidylethanolamine (dioctadecanoyl, n-C18:0) [cytosol] → ADP [cytosol] + H+ [cytosol] + Phosphate [cytosol] + Phosphatidylethanolamine (dioctadecanoyl, n-C18:0) [periplasm]. Phosphatidylethanolamine transport via ABC system (n-C18:0, periplasm), encoded by WP_024543812.1 or WP_024544349.1.
- ATP [cytosol] + H2O [cytosol] + Phosphatidylethanolamine (dioctadec-11-enoyl, n-C18:1) [cytosol] → ADP [cytosol] + H+ [cytosol] + Phosphate [cytosol] + Phosphatidylethanolamine (dioctadec-11-enoyl, n-C18:1) [periplasm]. Phosphatidylethanolamine transport via ABC system (n-C18:1, periplasm), encoded by WP_024543812.1 or WP_024544349.1.
- ATP [cytosol] + H2O [cytosol] + Phosphatidylglycerol (didodecanoyl, n-C12:0) [cytosol] → ADP [cytosol] + H+ [cytosol] + Phosphate [cytosol] + Phosphatidylglycerol (didodecanoyl, n-C12:0) [periplasm]. Phosphatidylglycerol transport via ABC system (n-C12:0, periplasm), encoded by WP_024543812.1.
- ATP [cytosol] + H2O [cytosol] + Phosphatidylglycerol (ditetradecanoyl, n-C14:0) [cytosol] → ADP [cytosol] + H+ [cytosol] + Phosphate [cytosol] + Phosphatidylglycerol (ditetradecanoyl, n-C14:0) [periplasm]. Phosphatidylglycerol transport via ABC system (n-C14:0, periplasm), encoded by WP_024543812.1.
- ATP [cytosol] + H2O [cytosol] + Phosphatidylglycerol (dioctadecanoyl, n-C18:0) [cytosol] → ADP [cytosol] + H+ [cytosol] + Phosphate [cytosol] + Phosphatidylglycerol (dioctadecanoyl, n-C18:0) [periplasm]. Phosphatidylglycerol transport via ABC system (n-C18:0, periplasm), encoded by WP_024543812.1.
- ATP [cytosol] + H2O [cytosol] + Phosphatidylglycerophosphate (didodecanoyl, n-C12:0) [cytosol] → ADP [cytosol] + H+ [cytosol] + Phosphate [cytosol] + Phosphatidylglycerophosphate (didodecanoyl, n-C12:0) [periplasm]. Phosphatidylglycerophosphate transport via ABC system (n-C12:0, periplasm), encoded by WP_024543812.1 or WP_024544349.1.
- ATP [cytosol] + H2O [cytosol] + Phosphatidylglycerophosphate (dioctadecanoyl, n-C18:0) [cytosol] → ADP [cytosol] + H+ [cytosol] + Phosphate [cytosol] + Phosphatidylglycerophosphate (dioctadecanoyl, n-C18:0) [periplasm]. Phosphatidylglycerophosphate transport via ABC system (n-C18:0, periplasm), encoded by WP_024543812.1 or WP_024544349.1.
- Quinate [periplasm] ⇌ Quinate [cytosol]. Quinate transport (periplasm), no gene assigned.
- ATP [cytosol] + H2O [cytosol] + D-Ribose [periplasm] → ADP [cytosol] + H+ [cytosol] + Phosphate [cytosol] + D-Ribose [cytosol]. D-ribose transport via ABC system (periplasm) (EC 3.6.3.17), encoded by WP_029670584.1.
- ATP [cytosol] + H2O [cytosol] + Salmochelin-S4 [cytosol] → ADP [cytosol] + H+ [cytosol] + Phosphate [cytosol] + Salmochelin-S4 [periplasm]. Salmochelin S4 transport via ABC system periplasm, encoded by WP_036456619.1.

Subsystem: Transport, Inner Membrane